Protein modification > targeting peptide maturation > plastid > plastidial inner envelope protease (AraSP)
Helianthus annuus, MapMan bin assignment (PLAZA 5.0)

Identifier: 18.11.3.2
Parent bin: Protein modification > targeting peptide maturation > plastid

Genes assigned to this bin (1):
- HanXRQChr10g0295521
